# Predicted complex API5-DNMT1-EDF1-FAM50A and others
Organism: Homo sapiens
Complex Portal accession: CPX-12855

Components:
- HMGB3 (High mobility group protein B3, UniProt O15347)
- EDF1 (Endothelial differentiation-related factor 1, UniProt O60869)
- KDM4B (Lysine-specific demethylase 4B, UniProt O94953)
- DNMT1 (DNA (cytosine-5)-methyltransferase 1, UniProt P26358)
- FAM50A (Protein FAM50A, UniProt Q14320)
- ZBTB6 (Zinc finger and BTB domain-containing protein 6, UniProt Q15916)
- LRRC47 (Leucine-rich repeat-containing protein 47, UniProt Q8N1G4)
- TACO1 (Translational activator of cytochrome c oxidase 1, UniProt Q9BSH4)
- RTF2 (Replication termination factor 2, UniProt Q9BY42)
- API5 (Apoptosis inhibitor 5, UniProt Q9BZZ5)
- FAM50B (Protein FAM50B, UniProt Q9Y247)

hu.MAP: huMAP3_13283.1
Evidence: machine learning method evidence used in automatic assertion (ECO:0008004)